Mycolic acid biosynthesis - Leptotrichia alba
KEGG pathway lala00074
Organism: Leptotrichia alba (Prokaryotes > Bacteria > Fusobacteriota > Leptotrichia)
The steps and any description are KEGG's general ones. This genome's genes are matched to them by orthology.
Only part of this genome's gene assignments is listed here.
Class: Metabolism > Lipid metabolism

Reactions:
- Malonyl-CoA + Acyl-carrier protein => Malonyl-[acyl-carrier protein]. Malonyl-CoA + Acyl-carrier protein <=> CoA + Malonyl-[acyl-carrier protein] (R01626, EC 2.3.1.39). Catalysed by [acyl-carrier-protein] S-malonyltransferase: fabD (AB8B28_08810).
- Apo-[acyl-carrier protein] => Acyl-carrier protein. CoA + Apo-[acyl-carrier protein] <=> Adenosine 3',5'-bisphosphate + Acyl-carrier protein (R01625, EC 2.7.8.7). Catalysed by holo-[acyl-carrier protein] synthase: acpS (AB8B28_00660).
